FoF1-type ATP synthase in Iamia majanohamensis DSM 19957

Genome GCF_028532485.1 (Actinomycetota); 9 of 12 orthologous groups present.

- AtpA, FoF1-type ATP synthase, alpha subunit (COG0056; EC 7.1.2.2): PO878_RS18185 (WP_272735953.1, 547 aa)
- AtpD, FoF1-type ATP synthase, beta subunit (COG0055; EC 7.1.2.2): PO878_RS18175 (WP_272735951.1, 483 aa)
- AtpG, FoF1-type ATP synthase, gamma subunit (COG0224; EC 7.1.2.2): PO878_RS18180 (WP_272735952.1, 349 aa)
- AtpH, FoF1-type ATP synthase, delta subunit (COG0712; EC 7.1.2.2): PO878_RS18190 (WP_272735954.1, 175 aa)
- AtpC, FoF1-type ATP synthase, epsilon subunit (COG0355; EC 7.1.2.2): PO878_RS18170 (WP_272738767.1, 131 aa)
- AtpB, FoF1-type ATP synthase, membrane subunit a (COG0356; EC 7.1.2.2): PO878_RS18205 (WP_272735957.1, 254 aa)
- AtpF, FoF1-type ATP synthase, membrane subunit b or b' (COG0711; EC 7.1.2.2): PO878_RS01320 (WP_272736878.1, 275 aa), PO878_RS18195 (WP_272735955.1, 233 aa)
- AtpE, FoF1-type ATP synthase, membrane subunit c/Archaeal/vacuolar-type H+-ATPase, subunit K (COG0636; EC 7.1.2.2): PO878_RS18200 (WP_272735956.1, 75 aa)
- AtpZ, FoF1-type ATP synthase AtpZ/Atp1/AtpQ subunit, putative Ca2+/Mg2+ transporter (COG5336; EC 7.1.2.2): PO878_RS18215 (WP_272735959.1, 101 aa)
Not found in this genome: AtpI (COG3312), Atp1 (COG5756), AtpR (COG5757)
